Organism: Arabidopsis thaliana
Source: MapMan bin assignment (MapMan store resource 532)

Genes assigned to this bin (3):
- NFU3 (NFU domain protein 3)
- NFU1 (NFU domain protein 1)
- NFU2 (NIFU-like protein 2)

MapMan bin: Coenzyme metabolism > iron-sulfur cluster assembly machinery > plastidial SUF system > transfer phase > scaffold protein (NFU1/2/3)
Identifier: 7.11.1.2.2
Parent bin: Coenzyme metabolism > iron-sulfur cluster assembly machinery > plastidial SUF system > transfer phase
